L-lysine biosynthesis via AAA pathway in Conexivisphaera calida

Class: Amino-acid biosynthesis. Proteins placed by automatic annotation (unreviewed entries).

Sub-pathway: L-lysine from L-alpha-aminoadipate (Thermus route)
Step 2 of 5: [amino-group carrier protein]-L-2-aminoadipate 6-kinase (EC 2.7.2.17); [amino-group carrier protein]-L-glutamate 6-kinase (EC 2.7.2.19). Genes: lysZ (NAS2_0268, A0A4P2VC48)
  [amino-group carrier protein]-C-terminal-N-(1,4-dicarboxybutan-1-yl)-L-glutamine + ATP = [amino-group carrier protein]-C-terminal-N-(1-carboxy-5-phosphooxy-5-oxopentan-1-yl)-L-glutamine + ADP [RHEA:41944]
  [amino-group carrier protein]-C-terminal-gamma-(L-glutamyl)-L-glutamate + ATP = [amino-group carrier protein]-C-terminal-gamma-(5-phospho-L-glutamyl)-L-glutamate + ADP [RHEA:52632]
Step 3 of 5: [amino-group carrier protein]-6-phospho-L-2-aminoadipate reductase (EC 1.2.1.103); [amino-group carrier protein]-5-phospho-L-glutamate reductase (EC 1.2.1.106). Genes: lysY (NAS2_0267, A0A4V0P1G7)
  [amino-group carrier protein]-C-terminal-N-(1-carboxy-5-oxopentan-1-yl)-L-glutamine + phosphate + NADP(+) = [amino-group carrier protein]-C-terminal-N-(1-carboxy-5-phosphooxy-5-oxopentan-1-yl)-L-glutamine + NADPH + H(+) [RHEA:41948]
  [amino-group carrier protein]-C-terminal-gamma-(L-glutamyl-5-semialdehyde)-L-glutamate + phosphate + NADP(+) = [amino-group carrier protein]-C-terminal-gamma-(5-phospho-L-glutamyl)-L-glutamate + NADPH + H(+) [RHEA:52668]
Step 5 of 5: [amino group carrier protein]-lysine hydrolase (EC 3.5.1.130); [amino group carrier protein]-ornithine hydrolase (EC 3.5.1.132). Genes: lysK (NAS2_0273, A0A4P2VAZ2)
  [amino-group carrier protein]-C-terminal-gamma-(L-lysyl)-L-glutamate + H2O = [amino-group carrier protein]-C-terminal-L-glutamate + L-lysine [RHEA:48684]
  [amino-group carrier protein]-C-terminal-gamma-(L-ornithyl)-L-glutamate + H2O = [amino-group carrier protein]-C-terminal-L-glutamate + L-ornithine [RHEA:52676]
